External stimuli response > pathogen > defense mechanisms > defensin activities > defensin (PDF1)
Malus domestica, MapMan bin assignment (PLAZA 5.0)

Identifier: 26.9.3.2.1
Parent bin: External stimuli response > pathogen > defense mechanisms > defensin activities

Genes assigned to this bin (2):
- MD11G1108400
- MD08G1027500
